Sec pathway in Methylomagnum ishizawai RS11D-Pr

Genome GCF_019670005.1 (Gammaproteobacteria); 8 of 9 orthologous groups present.

- SecA, Preprotein translocase subunit SecA (COG0653): K5658_RS15045 (WP_221063929.1, 910 aa)
- SecB, Preprotein translocase subunit SecB (COG1952): K5658_RS05145 (WP_221065900.1, 157 aa)
- SecE, Preprotein translocase subunit SecE (COG0690): K5658_RS18545 (WP_221064568.1, 126 aa)
- SecG, Protein translocase subunit SecG (COG1314): K5658_RS09805 (WP_221066747.1, 123 aa)
- SecY, Preprotein translocase subunit SecY (COG0201): K5658_RS04785 (WP_221065834.1, 442 aa)
- Srp, Signal recognition particle GTPase Srp/Ffh (COG0541): K5658_RS10400 (WP_221066851.1, 453 aa)
- FtsY, Signal recognition particle GTPase FtsY (COG0552): K5658_RS05590 (WP_221065984.1, 672 aa)
- YidC, Membrane protein insertase Oxa1/YidC/SpoIIIJ (COG0706): K5658_RS20810 (WP_221064953.1, 546 aa)
Not found in this genome: Oxa1 (COG1422)
